Nucleotide interconversion in Staphylococcus saprophyticus subsp saprophyticus KACC 16562
Subsystem of AGORA2 Staphylococcus saprophyticus subsp saprophyticus KACC 16562, a genome-scale metabolic model of Staphylococcus saprophyticus subsp saprophyticus KACC 16562, version 2.01. It holds 62 reactions and 53 genes.

reaction | equation | compartment | EC | gene rule | PMID
23PDE2: 2,3-Cyclic UMP 3-nucleotidohydrolase | 2,3-cyclic UMP(1-) + H2O -> 3-UMP(2-) + H+ | cytosol | 3.1.4.16 | SSME_RS09515 | -
23PDE4: 2,3-Cyclic CMP 3-nucleotidohydrolase | 2,3-Cyclic CMP + H2O -> 3-cmp + H+ | cytosol | 3.1.4.16 | SSME_RS09515 | -
23PDE7: 2,3-Cyclic AMP 3-nucleotidohydrolase | 2,3-Cyclic AMP + H2O -> 3-AMP(2-) + H+ | cytosol | 3.1.4.16 | SSME_RS09515 | -
23PDE9: 2,3-Cyclic GMP 3-nucleotidohydrolase | 2,3-Cyclic GMP + H2O -> 3-GMP + H+ | cytosol | 3.1.4.16 | SSME_RS09515 | -
ADK1: Adenylate Kinase | AMP + ATP <-> 2 ADP | cytosol | 2.7.4.3 | WP_011302604.1 or SSME_RS03345 | -
ADK2: adenylate kinase (Inorganic triphosphate) | AMP + triphosphate(5-) <-> ADP + Diphosphate | cytosol | 2.7.4.3 | SSME_RS03345 or WP_011302604.1 | -
ADNCYC: Adenylate Cyclase | ATP -> 3,5-cyclic AMP(1-) + Diphosphate | cytosol | 4.6.1.1 | (SSME_RS09615 or WP_002483758.1) or (WP_002483758.1 or SSME_RS09615) | -
ADNK1: Adenosine Kinase | Adenosine + ATP -> ADP + AMP + H+ | cytosol | 2.7.1.20, 2.7.1.74 | SSME_RS05885 or WP_002483056.1 | -
ADPRDP: ADPribose Diphosphatase | ADPribose + H2O -> AMP + 2 H+ + alpha-D-Ribose 5-phosphate | cytosol | 3.6.1.13 | WP_037538405.1 or SSME_RS06880 | -
BPNT: 3, 5-Bisphosphate Nucleotidase | H2O + adenosine 3,5-bismonophosphate(4-) -> AMP + phosphate | cytosol | 3.1.3.7, 3.1.3.97 | - | -
CYTDK1: ATPcytidine 5-Phosphotransferase | ATP + Cytidine -> ADP + CMP + H+ | cytosol | 2.7.1.213, 2.7.1.48 | (SSME_RS06360 or SSME_RS06230) or (WP_011302972.1_A or WP_011302972.1_B) | -
CYTDK2: cytidine kinase (GTP) | Cytidine + GTP -> CMP + GDP + H+ | cytosol | 2.7.1.213, 2.7.1.48 | (SSME_RS06360 or SSME_RS06230) or (WP_011302972.1_A or WP_011302972.1_B) | -
CYTK1: Cytidylate Kinase (CMP) | ATP + CMP <-> ADP + CDP | cytosol | 2.7.4.14, 2.7.4.25 | SSME_RS06960 or WP_002483244.1 | -
NDPK3: Nucleoside-Diphosphate Kinase (ATP:CDP) | ATP + CDP <-> ADP + CTP | cytosol | 2.7.4.6 | SSME_RS07000 or WP_002483252.1 | -
RNTR3: ribonucleoside-triphosphate reductase (CTP) | CTP + Reduced thioredoxin -> dCTP + H2O + Oxidized thioredoxin | cytosol | 1.17.4.2 | SSME_RS00655 | -
NDPK7: Nucleoside-Diphosphate Kinase (ATP:dCDP) | ATP + dCDP <-> ADP + dCTP | cytosol | 2.7.4.6 | SSME_RS07000 or WP_002483252.1 | -
RNDR3: Ribonucleoside-Diphosphate Reductase (CDP) | CDP + Reduced thioredoxin -> dCDP + H2O + Oxidized thioredoxin | cytosol | 1.17.4.1 | SSME_RS10460 and SSME_RS10465 and SSME_RS10470 | -
CYTK2: Cytidylate Kinase (dCMP) | ATP + dCMP <-> ADP + dCDP | cytosol | 2.7.4.13, 2.7.4.14, 2.7.4.25 | SSME_RS06960 or WP_002483244.1 | -
DADA: Deoxyadenosine Deaminase | 2-deoxyadenosine + H2O + H+ -> Deoxyinosine + Ammonium | cytosol | 3.5.4.4 | WP_002484331.1 or SSME_RS12595 | -
DADNK: Deoxyadenosine Kinase | ATP + 2-deoxyadenosine -> ADP + dAMP(2-) + H+ | cytosol | 2.7.1.145, 2.7.1.74, 2.7.1.76 | (SSME_RS11325 or SSME_RS11320 or WP_002484098.1) and (SSME_RS11320 or SSME_RS11325) | -
r0345: ATP:AMP Phosphotransferase Ec:2.7.4.11 | ATP + dAMP(2-) <-> ADP + dADP | cytosol | 2.7.4.11 | SSME_RS03345 or WP_011302604.1 | -
GK2: guanylate kinase (GMPdATP) | dATP + GMP <-> dADP + GDP | cytosol | 2.7.4.8 | WP_002483518.1 or SSME_RS08335 | -
NDPK8: Nucleoside-Diphosphate Kinase (ATP:dADP) | ATP + dADP <-> ADP + dATP | cytosol | 2.7.4.6 | SSME_RS07000 or WP_002483252.1 | -
DURIK1: Deoxyuridine Kinase (ATP:Deoxyuridine) | ATP + Deoxyuridine -> ADP + dUMP + H+ | cytosol | 2.7.1.145, 2.7.1.21 | (WP_011302669.1 or SSME_RS03780) or WP_002484334.1 | -
TMDS: Thymidylate Synthase | dUMP + 5,10-Methylenetetrahydrofolate -> 7,8-Dihydrofolate + dTMP | cytosol | 2.1.1.45 | SSME_RS07175 or WP_002483286.1 | -
DTMPK: DTMP Kinase | ATP + dTMP -> ADP + dTDP | cytosol | 2.7.4.12, 2.7.4.13, 2.7.4.9 | WP_002484221.1 or SSME_RS11990 | -
NDPK4: Nucleoside-Diphosphate Kinase (ATP:dTDP) | ATP + dTDP <-> ADP + dTTP | cytosol | 2.7.4.6 | SSME_RS07000 or WP_002483252.1 | -
URIDK3: ATP:dUMP Phosphotransferase | ATP + dUMP <-> ADP + dUDP | cytosol | 3.2.1.18 | WP_002483518.1 or SSME_RS08335 | -
NDPK6: Nucleoside-Diphosphate Kinase (ATP:dUDP) | ATP + dUDP <-> ADP + dUTP | cytosol | 2.7.4.6 | SSME_RS07000 or WP_002483252.1 | -
DURIPP: Deoxyuridine Phosphorylase | Deoxyuridine + phosphate <-> 2-Deoxy-D-ribose 1-phosphate + uracil | cytosol | 2.4.2.1, 2.4.2.2, 2.4.2.3, 2.4.2.4 | SSME_RS03685 or (SSME_RS03695 or WP_011302654.1) or WP_011302652.1 | -
GK1: Guanylate Kinase (GMP:ATP) | ATP + GMP <-> ADP + GDP | cytosol | 2.7.4.8 | (WP_002483518.1 or SSME_RS08335) or (WP_002483518.1 or SSME_RS08335) | -
GMPR: GMP Reductase | GMP + 2 H+ + NADPH -> IMP + NADP+ + Ammonium | cytosol | 1.7.1.7 | SSME_RS07690 | -
ADSS: Adenylosuccinate Synthase | L-aspartate + GTP + IMP -> N6-(1,2-Dicarboxyethyl)-AMP + GDP + 2 H+ + phosphate | cytosol | 6.3.4.4 | SSME_RS00115 | -
IMPD: IMP Dehydrogenase | H2O + IMP + NAD+ -> H+ + NADH + Xanthosine 5-phosphate | cytosol | 1.1.1.205 | SSME_RS12215 or WP_002484264.1 | -
GNNUC: Guanosine ribohydrolase | Guanosine + H2O -> Guanine + D-ribose | cytosol | 3.2.2.1 | SSME_RS09385 or SSME_RS01385 | -
INSH: Inosine hydrolase | H2O + Inosine -> Hypoxanthine + D-ribose | cytosol | 3.2.2.8 | (SSME_RS09385 or SSME_RS01385) or WP_002483055.1 | -
NDPK1: Nucleoside-Diphosphate Kinase (ATP:GDP) | ATP + GDP <-> ADP + GTP | cytosol | 2.7.4.6 | SSME_RS07000 or WP_002483252.1 | -
NDPK10: Nucleoside-Diphosphate Kinase (ATP:DIDP) | ATP + dIDP <-> ADP + dITP(4-) | cytosol | 2.7.4.6 | WP_002483252.1 | -
NDPK2: Nucleoside-Diphosphate Kinase (ATP:UDP) | ATP + UDP <-> ADP + UTP | cytosol | 2.7.4.6 | SSME_RS07000 or WP_002483252.1 | -
CTPS1: CTP Synthase (NH3) | ATP + Ammonium + UTP -> ADP + CTP + 2 H+ + phosphate | cytosol | 6.3.4.2 | SSME_RS03745 or (SSME_RS09780 or WP_002483791.1) | -
CYTDK4: UTPcytidine 5-phosphotransferase | Cytidine + UTP -> CMP + H+ + UDP | cytosol | 2.7.1.48 | (SSME_RS06360 or SSME_RS06230) or (WP_011302972.1_B or WP_011302972.1_A) | -
RNTR4: ribonucleoside-triphosphate reductase (UTP) | Reduced thioredoxin + UTP -> dUTP + H2O + Oxidized thioredoxin | cytosol | 1.17.4.2 | SSME_RS00655 | -
NPPH: ATP:nucleoside-phosphate phosphotransferase | ATP + Nucleoside phosphate <-> ADP + Nucleoside diphosphate | cytosol | - | SSME_RS08335 or WP_002483518.1 | -
NTPPH: NTP phosphohydrolase | H2O + Nucleoside triphosphate <-> H+ + Nucleoside diphosphate + phosphate | cytosol | - | WP_002483628.1 | -
PUNP1: Purine-Nucleoside Phosphorylase (Adenosine) | Adenosine + phosphate <-> Adenine + alpha-D-Ribose 1-phosphate | cytosol | 2.4.2.1 | SSME_RS03685 or WP_011302652.1 | -
PUNP7: Purine-Nucleoside Phosphorylase (Xanthosine) | phosphate + xanthosine <-> alpha-D-Ribose 1-phosphate + Xanthine | cytosol | 2.4.2.-, 2.4.2.1 | SSME_RS03685 or WP_011302652.1 | -
RNDR1: Ribonucleoside-Diphosphate Reductase (ADP) | ADP + Reduced thioredoxin -> dADP + H2O + Oxidized thioredoxin | cytosol | 1.17.4.1 | SSME_RS10460 and SSME_RS10470 and SSME_RS10465 | -
RNDR2: Ribonucleoside-Diphosphate Reductase (GDP) | GDP + Reduced thioredoxin -> dGDP + H2O + Oxidized thioredoxin | cytosol | 1.17.4.1 | SSME_RS10465 and SSME_RS10470 and SSME_RS10460 | -
DGK1: Deoxyguanylate Kinase (dGMP:ATP) | ATP + dGMP <-> ADP + dGDP | cytosol | 2.7.4.12, 2.7.4.13, 2.7.4.8 | (SSME_RS08335 or WP_002483518.1) or (SSME_RS08335 or WP_002483518.1) | -
NDPK5: Nucleoside-Diphosphate Kinase (ATP:dGDP) | ATP + dGDP <-> ADP + dGTP | cytosol | 2.7.4.6 | SSME_RS07000 or WP_002483252.1 | -
RNDR4: Ribonucleoside-Diphosphate Reductase (UDP) | Reduced thioredoxin + UDP -> dUDP + H2O + Oxidized thioredoxin | cytosol | 1.17.4.1 | SSME_RS10470 and SSME_RS10465 and SSME_RS10460 | -
RNTR1: ribonucleoside-triphosphate reductase (ATP) | ATP + Reduced thioredoxin -> dATP + H2O + Oxidized thioredoxin | cytosol | 1.17.4.2 | SSME_RS00655 | -
RNTR2: ribonucleoside-triphosphate reductase (GTP) | GTP + Reduced thioredoxin -> dGTP + H2O + Oxidized thioredoxin | cytosol | 1.17.4.2 | SSME_RS00655 | -
SADT: Sulfate Adenylyltransferase | ATP + H+ + sulfate -> 5-adenylyl sulfate(2-) + Diphosphate | cytosol | 2.7.7.4 | SSME_RS12610 | -
ADSK: Adenylyl-Sulfate Kinase | 5-adenylyl sulfate(2-) + ATP -> ADP + H+ + Phosphoadenosine phosphosulfate | cytosol | 2.7.1.25 | SSME_RS12605 | -
TMDK1: Thymidine Kinase (ATP:Thymidine) | ATP + Thymidine -> ADP + dTMP + H+ | cytosol | 2.7.1.145, 2.7.1.21 | (SSME_RS03780 or WP_011302669.1) or WP_002484334.1 | -
UMPK: UMP Kinase | ATP + UMP <-> ADP + UDP | cytosol | 2.7.4.14, 2.7.4.22, 2.7.4.4 | (WP_011302604.1 or SSME_RS03345) or (WP_002483518.1 or SSME_RS08335) | -
r0456: ATP:Deoxyguanosine 5-Phosphotransferase | ATP + Deoxyguanosine -> ADP + dGMP + H+ | cytosol | 2.7.1.113 | ((SSME_RS11325 or SSME_RS11320) and (WP_002484098.1 or SSME_RS11320 or SSME_RS11325)) or (WP_002484098.1 or SSME_RS11325 or SSME_RS11320) | -
r1384: Guanosine Aminohydrolase | Guanosine + H2O + H+ <-> Ammonium + xanthosine | cytosol | 3.5.4.15 | SSME_RS02090 | -
XTSNH: Xanthosine hydrolase | H2O + xanthosine -> D-ribose + Xanthine | cytosol | 3.2.2.8 | SSME_RS01385 or SSME_RS09385 | -
CYTDK3: ITPcytidine 5-phosphotransferase | Cytidine + ITP(3-) -> CMP + H+ + IDP(3-) | cytosol | 2.7.4.14 | SSME_RS06960 or WP_002483244.1 | -
NDPK9: Nucleoside-Diphosphate Kinase (ATP:IDP) | ATP + IDP(3-) <-> ADP + ITP(3-) | cytosol | 2.7.4.6 | SSME_RS07000 or WP_002483252.1 | -

Genes: SSME_RS09515, WP_011302604.1, SSME_RS03345, SSME_RS09615, WP_002483758.1, SSME_RS05885, WP_002483056.1, WP_037538405.1, SSME_RS06880, SSME_RS12605, SSME_RS00115, SSME_RS03745, SSME_RS09780, WP_002483791.1, SSME_RS06360, SSME_RS06230, WP_011302972.1_A, WP_011302972.1_B, SSME_RS06960, WP_002483244.1, WP_002484331.1, SSME_RS12595, SSME_RS11325, SSME_RS11320, WP_002484098.1, SSME_RS08335, WP_002483518.1, WP_002484221.1, SSME_RS11990, WP_011302669.1, SSME_RS03780, WP_002484334.1, SSME_RS03685, SSME_RS03695, WP_011302654.1, WP_011302652.1, SSME_RS07690, SSME_RS09385, SSME_RS01385, SSME_RS12215, WP_002484264.1, WP_002483055.1, SSME_RS07000, WP_002483252.1, WP_002483628.1, SSME_RS10460, SSME_RS10470, SSME_RS10465, SSME_RS00655, SSME_RS12610, SSME_RS07175, WP_002483286.1, SSME_RS02090